EIF5A hypusination in Pseudovirgaria hyperparasitica

Class: Protein modification. Proteins placed by automatic annotation (unreviewed entries).

Member: deoxyhypusine monooxygenase (EC 1.14.99.29). Genes: LIA1 (EJ05DRAFT_479431, A0A6A6VV61)
  [eIF5A protein]-deoxyhypusine + AH2 + O2 = [eIF5A protein]-hypusine + A + H2O [RHEA:14101]
